Pentose phosphate pathway in Cyclobacterium xiamenense

Class: Carbohydrate degradation. Proteins placed by automatic annotation (unreviewed entries).

Sub-pathway: D-glyceraldehyde 3-phosphate and beta-D-fructose 6-phosphate from D-ribose 5-phosphate and D-xylulose 5-phosphate (non-oxidative stage)
Step 2 of 3: transaldolase (EC 2.2.1.2). Genes: tal (SAMN05192553_109111, A0A1H7B337)
  D-sedoheptulose 7-phosphate + D-glyceraldehyde 3-phosphate = D-erythrose 4-phosphate + beta-D-fructose 6-phosphate [RHEA:17053]

Sub-pathway: D-ribulose 5-phosphate from D-glucose 6-phosphate (oxidative stage)
Step 3 of 3: phosphogluconate dehydrogenase (NADP(+)-dependent, decarboxylating) (EC 1.1.1.44). Genes: SAMN05192553_101615 (A0A1H6U3C1)
  6-phospho-D-gluconate + NADP(+) = D-ribulose 5-phosphate + CO2 + NADPH [RHEA:10116]
